# beta-Alanine metabolism - Vallitalea pronyensis
KEGG pathway vpy00410
Organism: Vallitalea pronyensis (Prokaryotes > Bacteria > Clostridia > Vallitalea)
Derived from the reference map by orthology, which does not show that the pathway is active here.
Class: Metabolism > Metabolism of other amino acids

Reactions
Propanoyl-CoA <=> Propenoyl-CoA. Electron-transferring flavoprotein + Propanoyl-CoA <=> Reduced electron-transferring flavoprotein + Propenoyl-CoA (R04432, EC 1.3.8.1). Catalysed by butyryl-CoA dehydrogenase: HZI73_19180, HZI73_19260, HZI73_19275.
beta-Alanine <=> 3-Oxopropanoate. beta-Alanine + 2-Oxoglutarate <=> 3-Oxopropanoate + L-Glutamate (R00908, EC 2.6.1.55). Catalysed by taurine---2-oxoglutarate transaminase: HZI73_22165.
beta-Alanine => Pantothenate. ATP + (R)-Pantoate + beta-Alanine <=> AMP + Diphosphate + Pantothenate (R02473, EC 6.3.2.1). Catalysed by pantoate--beta-alanine ligase: HZI73_05715.
L-Aspartate => beta-Alanine. L-Aspartate <=> beta-Alanine + CO2 (R00489, EC 4.1.1.11). Catalysed by aspartate 1-decarboxylase: HZI73_05720.
5,6-Dihydrouracil <=> 3-Ureidopropionate. 5,6-Dihydrouracil + H2O <=> 3-Ureidopropionate (R02269, EC 3.5.2.2). Catalysed by dihydropyrimidinase: HZI73_14795.
3-Aminopropanal => beta-Alanine. 3-Aminopropanal + NAD+ + H2O <=> beta-Alanine + NADH + H+ (R00904, EC 1.2.1.3). Catalysed by aldehyde dehydrogenase (NAD+): HZI73_14310.
4-Aminobutyraldehyde => 4-Aminobutanoate. 4-Aminobutyraldehyde + NAD+ + H2O <=> 4-Aminobutanoate + NADH + H+ (R02549, EC 1.2.1.3). Catalysed by aldehyde dehydrogenase (NAD+): HZI73_14310.
